Protein homeostasis > proteolysis > cysteine-type peptidase activities > C50-class protease separase (AESP)
Avicennia marina, MapMan bin assignment (PLAZA 5.0)

Identifier: 19.4.1.6
Parent bin: Protein homeostasis > proteolysis > cysteine-type peptidase activities

Genes assigned to this bin (1):
- MSTRG.16534
